Organism: Utricularia gibba
Source: MapMan bin assignment (PLAZA 5.0)

Core components (11):
unitig_21.g20668, unitig_37.g12164, unitig_37.g12385, unitig_46.g18678, unitig_578.g16190, unitig_736.g22794, unitig_744.g24162, unitig_8.g4843, unitig_87.g28013, unitig_899.g14779, unitig_92.g28107

Accessory assembly components (9):
unitig_21.g20455 unitig_27.g25363 unitig_26.g9534 unitig_88.g27666 unitig_748.g8097 unitig_37.g12308 unitig_32.g10726 unitig_27.g25108 unitig_899.g14715

MapMan bin: Cellular respiration > oxidative phosphorylation > cytochrome c oxidase complex
Identifier: 2.4.5
Parent bin: Cellular respiration > oxidative phosphorylation
Child terms with annotated genes: Cellular respiration > oxidative phosphorylation > cytochrome c oxidase complex > core components (11); Cellular respiration > oxidative phosphorylation > cytochrome c oxidase complex > accessory assembly components (9)
